EMBL GEMs Pedobacter oryzae DSM 19973: Fatty acid synthesis
Organism: Pedobacter oryzae DSM 19973
3 reactions and 2 genes.
The model file names no subsystems; reactions are grouped by the subsystem or pathway that their identifiers have in BiGG, VMH, KEGG or MetaCyc, so a group may be only a fragment of its pathway.

- 3 H+ + Malonyl-[acyl-carrier protein] + 2 NADPH + Octadecanoyl-ACP (n-C18:0ACP) => Acyl carrier protein + CO2 + H2O + 2 NADP+ + Eicosanoyl-ACP (n-C20:0) in the cytosol. Fatty acid biosynthesis (n-C20:0), no gene assigned.
- Acetyl-CoA + 23 H+ + 8 Malonyl-CoA + 16 NADPH => 8 CO2 + 9 CoA + 7 H2O + 16 NADP+ + Octadecanoate (n-C18:0) in the cytosol. B-ketoacyl synthetase (octadecanoate) (EC 2.3.1.41), encoded by WP_026897422.1 and WP_026897577.1.
- Acetyl-CoA + 19 H+ + 7 Malonyl-CoA + 13 NADPH => 7 CO2 + 8 CoA + 6 H2O + Hexadecenoate (n-C16:1) + 13 NADP+ in the cytosol. B-ketoacyl synthetase (n-C16:1), encoded by WP_026897422.1 and WP_026897577.1.

Genes: WP_026897422.1, WP_026897577.1